Organism: Avicennia marina
Source: MapMan bin assignment (PLAZA 5.0)

SYP1-group component (9):
MSTRG.10425, MSTRG.14184, MSTRG.15926, MSTRG.19301, MSTRG.19345, MSTRG.26566, MSTRG.27694, MSTRG.4102, MSTRG.7299

SYP2-group component (3):
MSTRG.1996 MSTRG.13747 MSTRG.24842

SYP3-group component (4):
MSTRG.14003 MSTRG.11743 MSTRG.8319 MSTRG.25877

SYP4-group component (2):
MSTRG.27954, MSTRG.5132

SYP8-group component (1):
MSTRG.8305

MapMan bin: Vesicle trafficking > post-Golgi trafficking > target membrane fusion > membrane fusion complexes > Qa-type SNARE components
Identifier: 22.3.5.1.1
Parent bin: Vesicle trafficking > post-Golgi trafficking > target membrane fusion > membrane fusion complexes
Child terms with annotated genes: Vesicle trafficking > post-Golgi trafficking > target membrane fusion > membrane fusion complexes > Qa-type SNARE components > SYP1-group component (9); Vesicle trafficking > post-Golgi trafficking > target membrane fusion > membrane fusion complexes > Qa-type SNARE components > SYP2-group component (3); Vesicle trafficking > post-Golgi trafficking > target membrane fusion > membrane fusion complexes > Qa-type SNARE components > SYP3-group component (4); Vesicle trafficking > post-Golgi trafficking > target membrane fusion > membrane fusion complexes > Qa-type SNARE components > SYP4-group component (2); Vesicle trafficking > post-Golgi trafficking > target membrane fusion > membrane fusion complexes > Qa-type SNARE components > SYP8-group component (1)
